Lysine metabolism in Mycobacterium simiae MO323
Subsystem of EMBL GEMs Mycobacterium simiae MO323, a genome-scale metabolic model of Mycobacterium simiae MO323. It holds 6 reactions and 4 genes.
The model file names no subsystems; reactions are grouped by the subsystem or pathway that their identifiers have in BiGG, VMH, KEGG or MetaCyc, so a group may be only a fragment of its pathway.

1. Lysine oxygenase (LYSMO), EC 1.13.12.2
   L-Lysine + O2 → CO2 + H+ + H2O + 5-Aminopentanamide  (cytosol)

2. APENTAMAH, EC 3.5.1.30
   H2O + 5-Aminopentanamide → 5-Aminopentanoate + Ammonia  (cytosol)
   Genes: WP_061555661.1

3. 5-aminopentanoate:2-oxoglutarate aminotransferase (APTNAT), EC 2.6.1.48
   2-Oxoglutarate + 5-Aminopentanoate ⇌ L-Glutamate + 5-Oxopentanoate  (cytosol)

4. Glutarate-semialdehyde:NAD+ oxidoreductase (OXPTNDH), EC 1.2.1.20
   H2O + Nicotinamide adenine dinucleotide + 5-Oxopentanoate → 2 H+ + Nicotinamide adenine dinucleotide - reduced + Glutarate  (cytosol)
   Genes: WP_007166602.1

5. Glutaryl-CoA synthetase (GLCOAS), EC 6.2.1.6
   ATP + Coenzyme A + Glutarate → ADP + Phosphate + Glutaryl-CoA  (cytosol)
   Genes: WP_061558802.1

6. Glutaryl-CoA dehydrogenase (citosol) (GLUTCOADHc), EC 1.3.99.7
   Flavin adenine dinucleotide oxidized + H+ + Glutaryl-CoA → Crotonoyl-CoA + CO2 + Flavin adenine dinucleotide reduced  (cytosol)
   Genes: WP_061558141.1

Genes: WP_061555661.1, WP_061558802.1, WP_061558141.1, WP_007166602.1